# Protein biosynthesis > organelle machinery > plastidial ribosome > large ribosomal subunit proteome > component psRPL3

Organism: Amborella trichopoda
Source: MapMan bin assignment (PLAZA 5.0)

Genes assigned to this bin (1):
- ATR0693G201

Identifier: 17.7.2.1.3
Parent bin: Protein biosynthesis > organelle machinery > plastidial ribosome > large ribosomal subunit proteome
